A KEGG organism pathway
Organism: Frieseomelitta varia (Eukaryotes > Animals > Insects > Hymenoptera)
Derived from the reference map by orthology, which does not show that the pathway is active here.

## Interactions and regulation (reference wiring, genes placed by orthology)
- Key: -> activation, -| inhibition, => induced expression, =| repressed expression, --- binding, -+- dissociation, ..> indirect effect, -/- lost interaction, ... state change.
- Rab5 --- Pi3K59F
- the complex of Dhc64C group (Dhc64C, btv, sw, Dlic) + Rab7 --- the complex of 122537642 [TUBA] group (122537642 [TUBA], 122529970 [TUBA], 122532899 [TUBA], 122533712 [TUBA], 122534224 [TUBA], 122535190 [TUBA], 122535540 [TUBA]) + 122528516 [TUBB] group (122528516 [TUBB], 122532317 [TUBB], 122528490 [TUBB], 122528498 [TUBB], 122528502 [TUBB])
- 122537642 [TUBA] group --- 122528516 [TUBB] group

## Genes
- Syx7 (122530870): syntaxin-12 [K08488]
- Syx18 (122527076): syntaxin-18 [K08492]
- Sec22 (122527647): vesicle-trafficking protein SEC22b-B [K08517]
- Rab5 (122533035): ras-related protein Rab-5C [K07887, K07888]
- Pi3K59F (122527475): phosphatidylinositol 3-kinase catalytic subunit type 3 isoform X1 [K00914; EC 2.7.1.137]
- Hrs (122532731): hepatocyte growth factor-regulated tyrosine kinase substrate isoform X1 [K12182]
- 122527286: V-type proton ATPase catalytic subunit A [K02145; EC 7.1.2.2]
- Vha55 (122534143): V-type proton ATPase subunit B [K02147]
- Vha44 (122537554): V-type proton ATPase subunit C isoform X1 [K02148]
- Vha36-1 (122527940): V-type proton ATPase subunit D 1 [K02149]
- Vha26 (122532072): V-type proton ATPase subunit E [K02150]
- Vha14-1 (122538471): V-type proton ATPase subunit F [K02151]
- Vha13 (122536619): V-type proton ATPase subunit G [K02152]
- 122534013: V-type proton ATPase subunit e 2-like [K02153]
- Vha100-2 (122530169): V-type proton ATPase 116 kDa subunit a1 isoform X1 [K02154]
- Vha100-1 (122533325): V-type proton ATPase 116 kDa subunit a1 isoform X1 [K02154]
- VhaAC39-1 (122530457): V-type proton ATPase subunit d [K02146]
- VhaSFD (122528664): V-type proton ATPase subunit H [K02144]
- Vha16 (122534842): V-type proton ATPase 16 kDa proteolipid subunit [K02155]
- VhaPPA1-1 (122529422): V-type proton ATPase 21 kDa proteolipid subunit [K03661]
- 122532801: uncharacterized protein LOC122532801 [K03662]
- Rab7 (122538464): ras-related protein Rab-7a [K07897; EC 3.6.5.2]
- Dhc64C (122529409): dynein heavy chain, cytoplasmic isoform X1 [K10413]
- btv (122527429): cytoplasmic dynein 2 heavy chain 1 [K10414]
- sw (122533441): cytoplasmic dynein 1 intermediate chain-like isoform X1 [K10415]
- Dlic (122533681): cytoplasmic dynein 1 light intermediate chain 2 isoform X1 [K10416]
- 122537642: tubulin alpha-1C chain-like isoform X1 [K07374]
- 122529970: tubulin alpha chain-like [K07374]
- 122532899: tubulin alpha-1 chain [K07374]
- 122533712: tubulin alpha-1 chain-like [K07374]
- 122534224: tubulin alpha chain-like [K07374]
- 122535190: tubulin alpha-1 chain-like [K07374]
- 122535540: tubulin alpha-1 chain-like isoform X1 [K07374]
- 122528516: tubulin beta chain-like [K07375]
- 122532317: tubulin beta-4B chain-like [K07375]
- 122528490: tubulin beta chain-like [K07375]
- 122528498: tubulin beta-1 chain [K07375]
- 122528502: tubulin beta chain-like [K07375]
- Lamp1 (122528469): lysosome-associated membrane glycoprotein 1 [K06528]
- fab1 (122531272): 1-phosphatidylinositol 3-phosphate 5-kinase isoform X1 [K00921; EC 2.7.1.150]
- Nos (122533521): nitric oxide synthase, salivary gland isoform X1 [K13240; EC 1.14.13.39]
- 122539161: procathepsin L-like [K01365; EC 3.4.22.15]
- 122539162: procathepsin L-like [K01365; EC 3.4.22.15]
- Sec61alpha (122535003): protein transport protein Sec61 subunit alpha [K10956]
- Sec61beta (122528658): protein transport protein Sec61 subunit beta [K09481]
- 122527934: protein transport protein Sec61 subunit gamma [K07342]
- Calr (122527135): calreticulin [K08057]
- 122533456: calnexin isoform X1 [K08054]
- mys (122530206): integrin beta-PS [K05719]
- 122536763: integrin beta-PS-like [K05719]
- Tsp (122531989): cartilage oligomeric matrix protein [K04659]
- dsb (122533443): scavenger receptor class B member 1-like [K13885]
- Mtl (122528573): ras-related C3 botulinum toxin substrate 1 [K04392]
- Rac1 (122529714): ras-related protein Rac1 [K04392]
- 122535341: ras-like GTP-binding protein RhoL isoform X1 [K04392]

The pathway described above: Phagosome - Frieseomelitta varia
KEGG pathway fvi04145
Class: Cellular Processes > Transport and catabolism
